Hopanoid biosynthesis in Paenibacillus rhizosphaerae

Class: Secondary metabolite biosynthesis. Proteins placed by automatic annotation (unreviewed entries).

Other members. Genes: BK138_15275 (A0A1R1ERV4)
